Organism: Spirodela polyrhiza
Source: MapMan bin assignment (PLAZA 5.0)

Genes assigned to this bin (1):
- Spipo5G0013900

MapMan bin: Protein modification > phosphorylation > protein serine/threonine phosphatase superfamily > PPP Fe-Zn-dependent phosphatase families > PP7-class phosphatase
Identifier: 18.4.25.1.6
Parent bin: Protein modification > phosphorylation > protein serine/threonine phosphatase superfamily > PPP Fe-Zn-dependent phosphatase families
